Organism: Mesorhizobium kowhaii. Proteins placed by automatic annotation (unreviewed entries).

Member: enoyl-[acyl-carrier-protein] reductase (NADH) (EC 1.3.1.9). Genes: B5V02_25320 (A0A2W7BX34), B5V02_13435 (A0A2W7E219)
  a 2,3-saturated acyl-[ACP] + NAD(+) = a (2E)-enoyl-[ACP] + NADH + H(+) [RHEA:10240]
Member: beta-ketoacyl-[acyl-carrier-protein] synthase III (EC 2.3.1.180). Genes: fabH (B5V02_19140, A0A2W7CJU5)
  malonyl-[ACP] + acetyl-CoA + H(+) = 3-oxobutanoyl-[ACP] + CO2 + CoA [RHEA:12080]
Member: 3-hydroxyacyl-[acyl-carrier-protein] dehydratase (EC 4.2.1.59); trans-2-decenoyl-[acyl-carrier-protein] isomerase (EC 5.3.3.14). Genes: fabA (B5V02_13425, A0A2W7C384)
  a (3R)-hydroxyacyl-[ACP] = a (2E)-enoyl-[ACP] + H2O [RHEA:13097]
  (3R)-hydroxydecanoyl-[ACP] = (2E)-decenoyl-[ACP] + H2O [RHEA:41860]
  (2E)-decenoyl-[ACP] = (3Z)-decenoyl-[ACP] [RHEA:23568]
Member: 3-oxoacyl-[acyl-carrier-protein] reductase (EC 1.1.1.100). Genes: B5V02_38790 (A0A2W7CHF6)
  a (3R)-hydroxyacyl-[ACP] + NADP(+) = a 3-oxoacyl-[ACP] + NADPH + H(+) [RHEA:17397]
Member: beta-ketoacyl-[acyl-carrier-protein] synthase I (EC 2.3.1.41); beta-ketoacyl-[acyl-carrier-protein] synthase II (EC 2.3.1.179). Genes: B5V02_38800 (A0A2W7BTF1), B5V02_02860 (A0A2W7E718)
  a fatty acyl-[ACP] + malonyl-[ACP] + H(+) = a 3-oxoacyl-[ACP] + holo-[ACP] + CO2 [RHEA:22836]
  (9Z)-hexadecenoyl-[ACP] + malonyl-[ACP] + H(+) = 3-oxo-(11Z)-octadecenoyl-[ACP] + holo-[ACP] + CO2 [RHEA:55040]
Other members. Genes: acpP (B5V02_38795, A0A2W7BR40), B5V02_01065 (A0A2W7CAX0), B5V02_23930 (A0A2W7DYN2)

Pathway: fatty acid biosynthesis (lipid metabolism) in Mesorhizobium kowhaii.
